Organism: Rattus norvegicus (translated from human by orthology)
Evidence: text mining, prediction, high-throughput screens or automatic expansion of pathway diagrams; not curated as such by hand

Text-mined or predicted regulation:
Transcription factors without a cited paper, each regulates transcription of [this gene product]: Egr1, Esr1, Ets1, Foxa1 [PAZAR, DoRothEA confidence D]; Etv4, Hbp1, Mynn, Srebf2 [ReMap, DoRothEA confidence D]

Target: Gpi
Identifier: Q6P6V0
Protein name: Glucose-6-phosphate isomerase